Organism: Blastococcus mobilis. Proteins placed by automatic annotation (unreviewed entries).

Sub-pathway: D-glyceraldehyde 3-phosphate and beta-D-fructose 6-phosphate from D-ribose 5-phosphate and D-xylulose 5-phosphate (non-oxidative stage)
Step 2 of 3: transaldolase (EC 2.2.1.2). Genes: tal (SAMN06272737_10232, A0A238V5A2)
  D-sedoheptulose 7-phosphate + D-glyceraldehyde 3-phosphate = D-erythrose 4-phosphate + beta-D-fructose 6-phosphate [RHEA:17053]

Sub-pathway: D-ribulose 5-phosphate from D-glucose 6-phosphate (oxidative stage)
Step 1 of 3: glucose-6-phosphate dehydrogenase (NADP(+)) (EC 1.1.1.49); glucose-6-phosphate dehydrogenase [NAD(P)(+)] (EC 1.1.1.363). Genes: zwf (SAMN06272737_101237, A0A238UQF4), zwf (SAMN06272737_101327, A0A238UTW4), zwf (SAMN06272737_10234, A0A238V5B0)
  D-glucose 6-phosphate + NADP(+) = 6-phospho-D-glucono-1,5-lactone + NADPH + H(+) [RHEA:15841]
Step 2 of 3: 6-phosphogluconolactonase (EC 3.1.1.31). Genes: pgl (SAMN06272737_10236, A0A238V491)
  6-phospho-D-glucono-1,5-lactone + H2O = 6-phospho-D-gluconate + H(+) [RHEA:12556]

Pathway: pentose phosphate pathway (carbohydrate degradation) in Blastococcus mobilis.
